AMP biosynthesis via de novo pathway in Aurantiacibacter gangjinensis

Class: Purine metabolism. Proteins placed by automatic annotation (unreviewed entries).

Sub-pathway: AMP from IMP
Step 1 of 2: adenylosuccinate synthase (EC 6.3.4.4). Genes: purA (AAW01_11765, A0A0G9MRY3)
  IMP + L-aspartate + GTP = N(6)-(1,2-dicarboxyethyl)-AMP + GDP + phosphate + 2 H(+) [RHEA:15753]
Step 2 of 2: adenylosuccinate lyase (EC 4.3.2.2). Genes: AAW01_00980 (A0A0G9MPL9)
  N(6)-(1,2-dicarboxyethyl)-AMP = fumarate + AMP [RHEA:16853]
  (2S)-2-[5-amino-1-(5-phospho-beta-D-ribosyl)imidazole-4-carboxamido]succinate = 5-amino-1-(5-phospho-beta-D-ribosyl)imidazole-4-carboxamide + fumarate [RHEA:23920]
